One subsystem of 1944633.3 (emmamglass/ProbioticsAndWomensHealth), a genome-scale metabolic model of Ornithinibacillus massiliensis: 3 reactions and 2 genes.
The model file names no subsystems; reactions are grouped by the subsystem or pathway that their identifiers have in BiGG, VMH, KEGG or MetaCyc, so a group may be only a fragment of its pathway.
Identifiers like play:DNR44_001095 are KEGG genes, often of other species, which seem to stand in for this genome's matching genes.

- (+)-7-Isojasmonic acid CoA + Acetyl-CoA <=> 3-Oxo-OPC4-CoA + CoA in the cytosol. rxn07689 (EC 2.3.1.16), encoded by play:DNR44_001095 or oih:OB2394.
- OPC6-CoA + Acetyl-CoA <=> 3-Oxo-OPC8-CoA + CoA in the cytosol. rxn07681 (EC 2.3.1.16), encoded by play:DNR44_001095 or oih:OB2394.
- OPC4-CoA + Acetyl-CoA <=> 3-Oxo-OPC6-CoA + CoA in the cytosol. rxn07685 (EC 2.3.1.16), encoded by play:DNR44_001095 or oih:OB2394.

Subsystem: alpha-Linolenic acid metabolism